One subsystem of EMBL GEMs Devosia insulae DS 56, a genome-scale metabolic model of Devosia insulae DS 56: 12 reactions and 20 genes.
The model file names no subsystems; reactions are grouped by the subsystem or pathway that their identifiers have in BiGG, VMH, KEGG or MetaCyc, so a group may be only a fragment of its pathway.

1. Aspartate kinase, EC 2.7.2.4
   L-Aspartate + ATP <=> 4-Phospho-L-aspartate + ADP  (cytosol)
   Genes: WP_069910232.1

2. Aspartate-semialdehyde dehydrogenase, EC 1.2.1.11
   L-Aspartate 4-semialdehyde + Nicotinamide adenine dinucleotide phosphate + Phosphate <=> 4-Phospho-L-aspartate + H+ + Nicotinamide adenine dinucleotide phosphate - reduced  (cytosol)
   Genes: WP_069910923.1

3. L-allo-threonine dehydrogenase, EC 1.1.1.381
   L-Allo-threonine + Nicotinamide adenine dinucleotide phosphate <=> L-2-Amino-3-oxobutanoate + H+ + Nicotinamide adenine dinucleotide phosphate - reduced  (cytosol)
   Genes: WP_069912168.1

4. Homoserine dehydrogenase (NADPH), EC 1.1.1.3
   L-Homoserine + Nicotinamide adenine dinucleotide phosphate <=> L-Aspartate 4-semialdehyde + H+ + Nicotinamide adenine dinucleotide phosphate - reduced  (cytosol)
   Genes: WP_084646181.1

5. Dihydrodipicolinate synthase
   L-Aspartate 4-semialdehyde + Pyruvate => 2,3-Dihydrodipicolinate + H+ + 2 H2O  (cytosol)
   Genes: WP_069907704.1 or WP_069908189.1 or WP_069911545.1 or WP_069911869.1 or WP_069912417.1 or WP_069912562.1 or WP_084645476.1

6. Dihydrodipicolinate reductase (NADPH), EC 1.3.1.26
   2,3-Dihydrodipicolinate + H+ + Nicotinamide adenine dinucleotide phosphate - reduced => Nicotinamide adenine dinucleotide phosphate + 2,3,4,5-Tetrahydrodipicolinate  (cytosol)
   Genes: WP_069908040.1

7. Tetrahydrodipicolinate succinylase, EC 2.3.1.117
   H2O + Succinyl-CoA + 2,3,4,5-Tetrahydrodipicolinate => Coenzyme A + N-Succinyl-2-L-amino-6-oxoheptanedioate  (cytosol)
   Genes: WP_069911993.1

8. Succinyldiaminopimelate transaminase, EC 2.6.1.17
   2-Oxoglutarate + N-Succinyl-LL-2,6-diaminoheptanedioate <=> L-Glutamate + N-Succinyl-2-L-amino-6-oxoheptanedioate  (cytosol)
   Genes: WP_069907893.1

9. Succinyl-diaminopimelate desuccinylase, EC 3.5.1.18
   H2O + N-Succinyl-LL-2,6-diaminoheptanedioate => LL-2,6-Diaminoheptanedioate + Succinate  (cytosol)
   Genes: WP_069911992.1 or WP_069912034.1

10. Diaminopimelate epimerase, EC 5.1.1.7
   LL-2,6-Diaminoheptanedioate <=> Meso-2,6-Diaminoheptanedioate  (cytosol)
   Genes: WP_069910671.1

11. Diaminopimelate decarboxylase, EC 4.1.1.20
   Meso-2,6-Diaminoheptanedioate + H+ => CO2 + L-Lysine  (cytosol)
   Genes: WP_069910117.1 or WP_069912636.1

12. Threonine synthase, EC 4.2.3.1
   H2O + O-Phospho-L-homoserine => Phosphate + L-Threonine  (cytosol)
   Genes: WP_069910563.1

Genes: WP_069910923.1, WP_069910232.1, WP_069912168.1, WP_069910117.1, WP_069912636.1, WP_069910671.1, WP_069908040.1, WP_069907704.1, WP_069908189.1, WP_069911545.1, WP_069911869.1, WP_069912417.1, WP_069912562.1, WP_084645476.1, WP_084646181.1, WP_069911992.1, WP_069912034.1, WP_069907893.1, WP_069911993.1, WP_069910563.1

Subsystem: Threonine and Lysine Metabolism